Myo-inositol biosynthesis in Aphanomyces euteiches

Class: Polyol metabolism. Proteins placed by automatic annotation (unreviewed entries).

Sub-pathway: myo-inositol from D-glucose 6-phosphate
Step 1 of 2: inositol-3-phosphate synthase (EC 5.5.1.4). Genes: Ae201684_002653 (A0A6G0XPL1)
  D-glucose 6-phosphate = 1D-myo-inositol 3-phosphate [RHEA:10716]
Step 2 of 2: inositol-phosphate phosphatase (EC 3.1.3.25). Genes: Ae201684_017337 (A0A6G0W9H1)
  a myo-inositol phosphate + H2O = myo-inositol + phosphate [RHEA:24056]
